Pathway: Biosynthesis of various antibiotics - Roseimaritima multifibrata
KEGG pathway rml00998
Organism: Roseimaritima multifibrata (Prokaryotes > Bacteria > Planctomycetota > Roseimaritima)
The steps and any description are KEGG's general ones. This genome's genes are matched to them by orthology.
Class: Metabolism > Biosynthesis of other secondary metabolites

Reactions:
* Anthraniloyl-CoA => 2-Methylquinolin-4-ol. Anthraniloyl-CoA + 2 Malonyl-CoA <=> 2-Methylquinolin-4-ol + 3 CO2 + 3 CoA (R12049, EC 2.3.1.-). Catalysed by acyl carrier protein: acpP_2 (FF011L_44430), acpM (FF011L_02070), acpP_1 (FF011L_00140).
* O-Phospho-L-serine => N-[(2S)-2-Amino-2-carboxyethyl]-L-glutamate. O-Phospho-L-serine + L-Glutamate <=> N-[(2S)-2-Amino-2-carboxyethyl]-L-glutamate + Orthophosphate (R11705, EC 2.5.1.140). Catalysed by N-(2-amino-2-carboxyethyl)-L-glutamate synthase: sbnA (FF011L_37880).

Compounds on the reference map, across all species:
ATP; Pyruvate; Acetyl-CoA; L-Glutamate; 2-Oxoglutarate; Oxaloacetate; L-Aspartate; FMN; L-Arginine; L-Serine; Phosphoenolpyruvate; L-Ornithine; L-Tyrosine; Malonyl-CoA; D-Fructose 6-phosphate; Nitrite; D-Glucose 6-phosphate; Anthranilate; Isopentenyl diphosphate; 3-Phospho-D-glycerate; Chorismate; Prephenate; D-Erythrose 4-phosphate; Geranylgeranyl diphosphate; L-Aspartate 4-semialdehyde; trans,trans-Farnesyl diphosphate; O-Acetyl-L-serine; O-Phospho-L-serine; 3-(4-Hydroxyphenyl)pyruvate; Puromycin; Pentalenene; Anthraniloyl-CoA; 3-Phosphonopyruvate; Phosphonoacetaldehyde; L-2,3-Diaminopropanoate; N(omega)-Hydroxyarginine; 2-Hydroxyethylphosphonate; (S)-2-Hydroxypropylphosphonate; Fosfomycin; 3'-Keto-3'-deoxy-ATP; 3'-Keto-3'-deoxy-AMP; 3'-Amino-3'-deoxy-AMP; N6,N6,O-Tridemethylpuromycin-5'-phosphate; N-Acetyl-N6,N6,O-tridemethylpuromycin-5'-phosphate; N-Acetyl-N6,O-didemethylpuromycin-5'-phosphate; N-Acetyl-O-demethylpuromycin-5'-phosphate; N-Acetyl-O-demethylpuromycin; N-Acetylpuromycin; Hydroxyurea; Cycloserine; Fumagillin; Aurachin D; 3-Amino-4-hydroxybenzoate; Kanosamine; Kanosamine 6-phosphate; Terpentetriene; Terpentedienyl diphosphate; Pentalen-13-al; Pentalenolactone F; Pentalenolactone D; 1-Deoxy-11-oxopentalenate; Neopentalenolactone D; 1-Deoxy-11beta-hydroxypentalenate; 1-Deoxypentalenate; Pentalenate; Pentalenolactone; O-Ureido-L-serine; O-Ureido-D-serine; 3-Dehydro-D-glucose 6-phosphate; L-Dihydroanticapsin; L-Anticapsin; Bacilysin; 3-[(4R)-4-Hydroxycyclohexa-1,5-dien-1-yl]-2-oxopropanoate; N3-Fumaroyl-L-2,3-diaminopropanoate; Dapdiamide A; Dapdiamide B; Dapdiamide C; 3-{[(2E)-4-Amino-4-oxobut-2-enoyl]amino}-L-alanine; 3-[(1E,4R)-4-Hydroxycyclohex-2-en-1-ylidene]-2-oxopropanoate; (3E)-3-[(1R,5R,6S)-5-Hydroxy-7-oxabicyclo[4.1.0]heptan-2-ylidene]-2-oxopropanoate; 3-[(1R,2S,5R,6S)-5-Hydroxy-7-oxabicyclo[4.1.0]heptan-2-yl]-2-oxopropanoate; Terpentecin; Aurachin B; 4-Hydroxy-2-methyl-3-oxo-4-[(2E,6E)-farnesyl]-3,4-dihydroquinoline 1-oxide; Aurachin C; N-[(2S)-2-Amino-2-carboxyethyl]-L-glutamate; 8-Amino-8-demethylriboflavin; Roseoflavin; 8-Demethyl-8-(methylamino)riboflavin; 8-Demethyl-8-formylriboflavin 5'-phosphate; 8-Carboxy-8-demethylriboflavin 5'-phosphate; 8-Amino-8-demethylriboflavin 5'-phosphate; 2-Methylquinolin-4-ol; Aurachin B epoxide; Aurachin A; Cytidine 5'-{[hydroxy(2-hydroxyethyl)phosphonoyl]phosphate}; Cytidine 5'-({hydroxy[(S)-2-hydroxypropyl]phosphonoyl}phosphate); (2S)-2-Nitrobutanedioate; Cremeomycin; 3-Amino-2-hydroxy-4-methoxybenzoate; 3-Amino-2,4-dihydroxybenzoate; (+)-exo-beta-Bergamotene; Fumagillol; 5-Dehydrofumagillol; 5-Dehydro-6-demethoxyfumagillol; 5-Dehydro-6-demethoxy-6-hydroxyfumagillol; Prefumagillin; Dodecapentaenoyl-[acyl-carrier protein]

Drugs:
* Puromycin (USAN)

Related pathways:
* Glycolysis / Gluconeogenesis; Citrate cycle (TCA cycle); Pentose phosphate pathway; Arginine biosynthesis; Alanine, aspartate and glutamate metabolism; Glycine, serine and threonine metabolism; Phenylalanine, tyrosine and tryptophan biosynthesis; Phosphonate and phosphinate metabolism; Terpenoid backbone biosynthesis
